Organism: Triticum aestivum
Source: PlantRegMap (part 2 of 2)

Genes with the motif in their promoter, continued:
Traes_3AL_1CC863746, TRAES3BF063600060CFD_g, Traes_5DS_B1785331F, Traes_2DL_DA7FB0A9A, Traes_4AL_47E925781, Traes_2AS_6AE80EB06, Traes_5BS_7525DE8701, Traes_7DL_06785BEE8, Traes_2AL_F8C79ABBD, Traes_2DL_44552FCF2, Traes_2DL_BF348914A, Traes_7DL_441754C75, EPlTAEG00000001376, Traes_1BL_80339CD03, Traes_1DS_5E944B531, Traes_7AL_F14DA302B, TRAES3BF023400010CFD_g, Traes_2DS_91F993B7F, Traes_5BL_9D870658A, EPlTAEG00000003937, EPlTAEG00000009044, Traes_1DS_DEA870752, Traes_5BL_C2F35ACFA, Traes_5DS_4F402D74F, Traes_4AL_C8F8EA97C,
TRAES3BF274500040CFD_g, Traes_1DL_B35B0FD4F, Traes_5BS_473644413, Traes_7DL_779FA1CDD, Traes_1AS_D22DE2AC0, Traes_7DS_82E588E24, Traes_1DS_D1434EA1A, Traes_1DL_59EF59749, Traes_5DL_33053A549, Traes_5DL_5FD3B95C7, Traes_7DS_90951AFF4, Traes_7AL_20DD351C2, Traes_3DS_C53724739, Traes_6AS_C1AD027FA, Traes_5BL_D96519006, Traes_7DL_096C32444, Traes_3DL_D82C4BEBE, Traes_6BS_DA8DF3904, Traes_7DS_2BAD5E726, Traes_1DS_1DEF40DB5, Traes_5BS_8B64115BB, Traes_1DL_7EF27C52F, Traes_3AL_0B9758BF6, Traes_4DS_9B0C060DF, Traes_1BL_942ADE5C6,
Traes_3DL_E4B17964A, Traes_2BL_13C33B42C, Traes_2AL_F6F167BB3, EPlTAEG00000000568, Traes_1AL_4D1FD2C6F, Traes_7AL_B852C9511, Traes_1DS_B9AA8F2CE, Traes_7DL_C276851A5, Traes_5DL_D58768AC8, Traes_4BL_8E9618E24, Traes_5DL_A352668BD, Traes_3DS_50A294831, Traes_5BS_733454DB3, Traes_4BS_0B6D526DF, Traes_4AL_E8D42722D, Traes_7BL_3F3BEADA3, Traes_7AL_DF10BF65D, Traes_6DL_D830EA2BF, Traes_1BL_D391EB3FA, Traes_3AS_B7271BB4C, Traes_2AL_F46CE5B09, Traes_5DS_B790B5FC9, Traes_1AL_41717830F, Traes_7DS_8AFA43440, Traes_2BL_A3228F565,
Traes_7BL_269D5A452, Traes_1BL_8F750BEB2, Traes_2DL_3A073EF3F, Traes_2AL_A7C2A48AD, Traes_5DL_ACFBF1F42, Traes_6DS_A8A0A8713, Traes_4BS_526B62D26, EPlTAEG00000003846, Traes_4BL_A49A5AE66, Traes_3AL_C9E8581FC, Traes_3AL_89A8D8809, TRAES3BF022400020CFD_g, Traes_4BS_78A2FF067, Traes_5BL_3F9D3DFE8, Traes_4AL_2F7E6536A, Traes_4BS_6DF35BC79, TRAES3BF063600170CFD_g, Traes_1DL_87CA40510, Traes_3DS_AA795C564, Traes_5BL_4CC2E13B9, Traes_7BS_48DBD2C4C, Traes_6DL_41E673F0F, Traes_5DL_86102CD25, EPlTAEG00000007077, Traes_2BS_B98E8975C,
Traes_6BS_44C94EF7A, TRAES3BF071300060CFD_g, EPlTAEG00000002939, Traes_6DL_DCE337D09, Traes_6AL_C850ED1BC, Traes_4BS_B8A9006E2, Traes_4BS_D18B91410, EPlTAEG00000009456, EPlTAEG00000004573, Traes_7AS_F6548D955, Traes_2DL_5721F3D6F, EPlTAEG00000006217, Traes_6DL_E1A4AEAA0, Traes_5AS_4B8974198, Traes_5BS_31626C2DC, Traes_4DL_991C3125E, Traes_2AL_4B9B7C710, Traes_4BL_A7009E4F5, Traes_4AS_3A0BFEDF9, Traes_4AL_5AA1DFD55, Traes_3AL_6E3EE5DCF, Traes_7DS_91647DECC, Traes_4BL_6AD875D11, Traes_4AL_3899878EE, Traes_2BL_E05A72156,
Traes_6DS_F3077393C, Traes_7BL_8200DBF41, TRAES3BF039500110CFD_g, Traes_6AS_94B61ADF8, Traes_7DL_E585517CC, TRAES3BF142500030CFD_g, Traes_1AL_C8E5FAA0C, Traes_1AL_7B79C3BC6, Traes_5BL_6399B3D5B, Traes_7AS_428E6CEAE, TRAES3BF115300020CFD_g, Traes_4BS_920D08B4D, Traes_1AL_F245CC03B, Traes_2AL_9B15EE9C8, Traes_2BS_F59B9FA20, Traes_1BL_F3BEF57B3, TRAES3BF233500010CFD_g, Traes_2BL_E0439EAC8, Traes_3AS_3345E6F16, TRAES3BF271800020CFD_g, EPlTAEG00000007095, EPlTAEG00000006730, Traes_1BL_24850CFA6, Traes_5AL_4E577F2DD, Traes_5DL_6B3C9D8FF,
Traes_1DS_F800D5F6C, EPlTAEG00000001422, Traes_7AS_B2F0AB564, Traes_4BL_73A9D9B09, Traes_1AL_F88FF1D4B, TRAES3BF128500120CFD_g, TRAES3BF019300190CFD_g, Traes_5BS_A0C14702C, Traes_4BL_A25367D68, Traes_1DS_E18E3A0AA, TRAES3BF026700050CFD_g, TRAES3BF017100040CFD_g, Traes_2AS_D98787D2B, Traes_1DL_B9623C6E3, Traes_5BL_50A355E47, Traes_2BL_6FFD5A5E0, Traes_1BL_00542B4BA, Traes_5BL_91CFC2096, Traes_7AS_42927FF78, EPlTAEG00000006430, TRAES3BF091800080CFD_g, Traes_4AL_A8F6DFDF9, Traes_4AL_128D87047, TRAES3BF018600020CFD_g, Traes_2AL_E5616F78B,
Traes_4BS_AF7A18C90, Traes_5DL_B89CD8432, Traes_4BS_E46925D04, Traes_4AL_E313A5FC5, TRAES3BF010400110CFD_g, TRAES3BF097800010CFD_g, Traes_5BL_8F098E421, Traes_4AL_33DC06CA7, Traes_5BS_138B56F09, Traes_2BL_52D693373, Traes_2BL_82AA2A424, EPlTAEG00000003760, Traes_2BL_6C005030A, Traes_2DS_5C2277DB0, Traes_4BL_3C635260F1, Traes_3AS_0BE833FB3, Traes_6DL_0134751D2, Traes_5AS_47DE33BF8, Traes_5DL_5B0D1B92A, Traes_6AL_BD69542B7, Traes_7DS_C7B8834AA, Traes_7DL_DC0425A92, Traes_4DS_7BFAC49C2, Traes_3B_0A9908AE4, Traes_1AS_C59BF1356,
Traes_4DL_40C35F92C, EPlTAEG00000002338, Traes_4AL_27699A5FB, TRAES3BF012500080CFD_g, Traes_7AS_310351041, TRAES3BF039300030CFD_g, Traes_3AL_7C8EF9125, Traes_2BL_7194A68D3, Traes_2DS_46AF4C8FE, Traes_4BS_A570DA5F2, TRAES3BF026100100CFD_g, Traes_3AL_8A49312AB, Traes_5BL_E773051C8, Traes_7BL_BB760666F, Traes_6AS_E2BC4706B, Traes_7DL_C770EBBD5, TRAES3BF169900020CFD_g, Traes_1AS_9B0D36106, Traes_2DL_EEEBD04E9, Traes_5DL_1B10D9E0E, Traes_6AL_77C81F092, Traes_6AS_9A5648380, Traes_2AS_8BAFE8B35, Traes_4AS_5C12E744E, Traes_5DL_7F21A5492,
Traes_4AS_5723F1A34, EPlTAEG00000000245, TRAES3BF086800120CFD_g, Traes_1DS_2320B2391, Traes_2AS_6CCC35B60, Traes_5BL_AD9944DCC, Traes_1BL_352C2D68D, Traes_1AL_94A7549DA, Traes_1AL_D1AF9EF20, Traes_4BL_876BEF008, Traes_7DL_B71A36491, Traes_3AL_B2D87EE1C, Traes_2AL_48CED2405, Traes_6AS_B2FF21D13, Traes_7DS_53584A6AD, Traes_7AS_785E36779, Traes_7AS_2E2B0FED1, TRAES3BF033800010CFD_g, Traes_5BL_C52B6F6D6, Traes_6AL_8FD5041E7, Traes_2DL_DD0D850BD, Traes_6DS_4E0833FB1, Traes_4AS_DAD8FB0D2, Traes_6DL_BAB9FB31A, Traes_2DS_3E9D39E14,
Traes_4DL_02FA951AF, Traes_1BS_0D46B6E15, Traes_6AL_F6DAD9477, Traes_7AS_65AAE7F12, Traes_2BL_C96835F4D, Traes_3AS_D5E4E969C, TRAES3BF074700010CFD_g, Traes_7AS_54EA44F9F, Traes_7DS_B640FD7FB, Traes_6AS_142BAAA76, Traes_7AL_378AC8E23, Traes_1AL_9A83449C2, Traes_5AL_B248F5775, Traes_6AL_9602983B3, Traes_4BS_85666ADAF, Traes_7BS_13E7CF3B6, Traes_7AL_510A422EF, Traes_3DL_9525125C7, Traes_1BL_C33FA810E, Traes_4BL_B2FF21D13, Traes_2AL_70F99D1C6, Traes_5AL_AC0A32629, Traes_4BL_8FCA8CED0, Traes_4BS_6BEA71161, Traes_1DL_3619D1875,
Traes_7BL_09EF4ECA2, TRAES3BF048900090CFD_g, Traes_5AL_B6C15EEB1, Traes_6DS_5EE5BC9B3, Traes_2AL_01EEA15FC, Traes_4BL_FB935AD6C, Traes_6BL_943B8B351, Traes_2AL_F576241BA, Traes_2BL_37E2C21EA, Traes_6AL_3D8BB5A5E, Traes_4AS_D4EDEAF05, Traes_3AL_A86ACFC84, Traes_5AL_BDDA03F8B, Traes_3DL_C1D424929, Traes_7DL_F33E6D715, Traes_2DL_ACC1F6630, Traes_7BS_C309110C0, Traes_1AL_020FE13E5, Traes_6DS_11E957F4D, TRAES3BF092000060CFD_g, Traes_2BS_C76CDBA39, Traes_5DS_DF8E59628, Traes_3DS_EE0DD8E0D, Traes_2DL_D523361C9, Traes_1AS_B2FF21D13,
Traes_4AL_9487D201C, Traes_4BL_52E0F4F0C, Traes_2DL_610286BA1, Traes_2AL_13DD5A9B7, Traes_6BL_BECC5AF96, Traes_1AL_CCD12AF18, Traes_2BL_78B69AD87, Traes_5BL_283D01C08, Traes_6DS_A3249A153, EPlTAEG00000008349, Traes_7AL_EA538BD77, EPlTAEG00000001181, Traes_6AS_8702F484A, Traes_7BL_2479D658E, TRAES3BF071100110CFD_g, TRAES3BF171500020CFD_g, Traes_6AL_D031DC544, Traes_6AL_D832065D1, TRAES3BF041800020CFD_g, Traes_5BL_C503B8BA9, Traes_5AL_6C096F6E1, Traes_4AS_D58530D14, Traes_5AL_A47E2CAB4, Traes_4BL_DB9065001, Traes_4BS_071057247,
Traes_6AL_C3B2ECC1B, Traes_5DL_B384EDFA1, Traes_6AL_62A161E0F, Traes_5BL_87924B626, Traes_7AL_D69B0DC0B, Traes_2DS_09F083EE8, Traes_7DS_AAD144012, Traes_5BS_4CBFAE917, Traes_6AS_99102B19F, Traes_5DS_ABA1DEC47, Traes_2BS_06ADB72D0, TRAES3BF035900190CFD_g, Traes_5AL_BDC9E2142, Traes_3DL_5F4D2BD12, Traes_7AL_9A56C6442, Traes_5BL_0333145DD, TRAES3BF062500020CFD_g, Traes_1AS_6896175FE, Traes_1AL_CD83B0FA4, Traes_2AL_F2EFC6E67, Traes_1DS_67B7153A8, Traes_6BS_9289F3610, Traes_5DL_9B87F5469, Traes_7AS_0E8426CA6, Traes_5BL_B291D258F,
Traes_2AS_C6A3F9AD9, Traes_6AS_29D99BF7C, Traes_4AL_BA55AB0FC, Traes_7AL_469B2EE88, Traes_2AL_6AB821D78, Traes_6DL_DA233B945, Traes_4AL_B2F48F9FA, Traes_7AL_F516C7DFF, TRAES3BF035900070CFD_g, EPlTAEG00000005244, Traes_5DL_B835B25B7, EPlTAEG00000002202, Traes_2DL_7492178B0, Traes_2BS_205406A4A, Traes_5DL_0CE0D77011, Traes_4BS_9EB135CC8, Traes_2AS_6EAA248EE, Traes_5BL_CDE253521, Traes_2BL_8485E19D2, TRAES3BF012800110CFD_g, Traes_1AL_CE8F4B391, Traes_7AS_889EA70E1, Traes_5BS_5E2C47A23, Traes_7BS_D42BC298C, Traes_7AL_FC7B2C8E0,
Traes_5BS_7525DE870, Traes_5DL_C8B663B86, Traes_6BL_F027ABE68, Traes_4BS_A201BFD97, EPlTAEG00000004504, Traes_5DL_BFCBF91DE, Traes_2DS_AC885F2A7, Traes_4AL_2D499E602, Traes_1AS_C7AC68B55, Traes_2BL_46C50CABD, Traes_5AL_D7D6454BD, Traes_4BL_09910AFF8, Traes_4DL_607D70FB0, Traes_5DL_2C6BEA648, Traes_6AL_100118C24, Traes_5AS_029A65B0A, Traes_2AL_B990B48BC, Traes_6AS_D902F1E42, Traes_1DL_0959B642D, Traes_7DL_33BB5BE33, Traes_5DL_8ABCB84A7, Traes_3AS_4E919E6081, Traes_3AL_7C1BF86B1, Traes_2BL_8D03AD41F, Traes_2AS_0EA2792B8,
Traes_2BL_1724AE8A9, TRAES3BF168400200CFD_g, Traes_7DS_08724E378, Traes_7BL_163D2C6B5, Traes_1DL_598A30CC8, Traes_5AL_02C1FC147, Traes_5BL_596AD1003, Traes_5AS_481FFD69C, Traes_7DS_86B1FF717, Traes_1AL_1F3FBE952, Traes_3AL_8FD4F0E98, Traes_2BL_4281689C9, Traes_5AL_F7F4993E8, Traes_2AS_DE74C38CD, Traes_1DS_4FAD3903A, Traes_2AL_792E7ED7F, Traes_4BL_B1F85004D, Traes_5DL_146510FC6, Traes_2BS_F8ED79291, Traes_7AL_23D7F1353, Traes_2DL_5FE860D5F, Traes_2DL_CC6199CE5, TRAES3BF011700120CFD_g, Traes_2BL_D740F091E1, Traes_5DL_DD9491112,
Traes_1DL_9190CA8A3, Traes_2BL_AE15E0609, TRAES3BF050900050CFD_g, Traes_3AL_392D17B3C, EPlTAEG00000000428, Traes_2AL_B70BE41E5, Traes_2DL_6DD26086D, Traes_7BL_BB760666F1, Traes_5DL_DF7BB152F, Traes_5DL_B27E96B65, Traes_1BS_D27F3336C, Traes_2AL_DBFE40E94, Traes_6BS_807073A3B, Traes_6BS_8B7A8152F, Traes_2BL_89924DACB, Traes_1DL_E24C4C2C7, Traes_6AS_FAC8A0FF2, Traes_4AL_1796AD49F, EPlTAEG00000001962, Traes_5DL_8C2FD2CDD, EPlTAEG00000005513, Traes_2BS_EA06DD64F, Traes_7BS_7376408A9, EPlTAEG00000005734, Traes_2BS_3F5D16C1B,
Traes_4AS_A03AC635D, TRAES3BF076000100CFD_g, Traes_4DS_7F2F2671B, Traes_2AL_B2B927C24, EPlTAEG00000008305, Traes_2AL_A16EC1B9E, Traes_6AS_67BDA6001, Traes_6BL_E4DC61863, Traes_4BL_E4AC3BD4E, Traes_2BL_237A18521, Traes_7AS_A7EB46099, Traes_4AS_0C9CA5C81, Traes_5DL_39926945A, Traes_4BL_7D2409065, Traes_2BL_1129F06C8, Traes_2BL_B8EBA2B1D, Traes_5BS_19010BBF8, Traes_1AL_425A3B832, Traes_7DS_5C754C7AE, Traes_2BS_C41E04839, Traes_1BS_D6CC6D602, Traes_4AS_43EACD151, Traes_6AS_B801EA659, Traes_1AL_2FCFD98E6, Traes_5DS_0F9E7740E,
Traes_2DL_8396D6E5A, TRAES3BF057600080CFD_g, Traes_4DS_7561C1ED1, Traes_7DL_C6CFED1F8, Traes_1BL_B15E6DF461, Traes_5DS_06C36AE45, Traes_2AL_E52649391, Traes_3AL_10BDD27F9, EPlTAEG00000008286, Traes_5DL_2E6379A5D, Traes_2BS_B2FF21D13, Traes_6BL_3C9997055, Traes_5BS_7EE273BDE, Traes_3AL_57252611A, Traes_6AL_6C83EA2A1, Traes_2DL_0BCB26B5D, Traes_1DS_7ABD11F63, TRAES3BF151800050CFD_g, TRAES3BF100100080CFD_g, TRAES3BF104400150CFD_g, Traes_2BS_6FD615876, Traes_7DS_91F93332D, EPlTAEG00000009354, Traes_7BS_EB50DB903, Traes_5BL_6E20AF31D,
TRAES3BF057400130CFD_g, Traes_6BS_257A12B34, Traes_2DL_9A61A9F8A, Traes_7BS_F0CE62CCC, Traes_1DS_8FE31BBF3, Traes_1DS_D0A4C0082, Traes_1AL_0C0DFBE2C, Traes_4BS_6592C8BFB, Traes_4DS_D60EE7360, Traes_3B_6FBC4039B, Traes_1AL_F095B3F89, Traes_1AS_9A1861111, TRAES3BF012500120CFD_g, Traes_4BS_5CA4192C6, Traes_1DS_C2A714DAA, Traes_1DL_4FA28BEA9, Traes_1BS_68107B5E1, Traes_5AL_EA9F6C15D, TRAES3BF156200030CFD_g, Traes_3AL_AE2469D5A, Traes_4BL_8539D8961, Traes_6AS_CEFF2587B, Traes_2BS_5497C0A63, Traes_2DS_03F4E7637, Traes_1AS_5C2CBBC04,
Traes_4BL_9ADF4589F, Traes_7BL_11447BB201, Traes_4BL_D59363360, Traes_7AS_2BB950094, Traes_4DL_850BFE360, Traes_7AS_E172ED7BE, Traes_4DL_22CD159AE, Traes_2BS_2EA84459D, Traes_2DL_6B6C1A7FD, Traes_6DL_C1C8B54BF, Traes_4BS_BDB56BC90, Traes_1BS_56AFEB204, Traes_5DL_1353B8A9D, Traes_4AL_B34211946, Traes_5DL_42940533B, EPlTAEG00000005253, Traes_4BL_8DF913203, Traes_4BL_42CBC828B, Traes_5BL_1C0FFBD1D, Traes_6AS_E313203D0, Traes_2BL_D8E3A36FC, Traes_2AL_424A330E5, Traes_5AL_1108D13DD, Traes_4BS_C330847D8, TRAES3BF037500120CFD_g,
Traes_7AS_631A20A84, Traes_4BL_2D0FC8943, Traes_2BL_658C75999, Traes_4AL_795BE6DDA, Traes_4AL_5CC914E5A, EPlTAEG00000004628, Traes_5AL_E2E09A685, Traes_2AL_7EBEB171F, Traes_2AL_2ADE4F32A, Traes_3AL_6AA4514CE, Traes_4AL_078D650CB, Traes_6AS_DCDD4CBAC, Traes_6AL_81A3418D4, Traes_5BS_B41FDD6AA, Traes_1AS_986E58F04, Traes_1AS_23DF839AF, Traes_2BL_023BD7732, Traes_2AL_435152104, Traes_4AL_F41841521, Traes_7DL_68257AC66, Traes_1BL_DC6B3DB06, EPlTAEG00000003904, Traes_4BL_3F28119E9, Traes_2AL_520618712, Traes_2BL_0F596F7E0,
Traes_2DL_2FFB4FE18, Traes_4AL_7342257DA, Traes_6AL_E1813DAB5, TRAES3BF054800060CFD_g, Traes_2BS_53F84A9AD, Traes_7AL_82257D100, Traes_6BL_DF9519C97, Traes_5DS_208E36880, TRAES3BF028700130CFD_g, Traes_5DL_74373B21A, Traes_4DL_F13AD3A4B, TRAES3BF116200020CFD_g, TRAES3BF036800040CFD_g, Traes_7DL_3990D738D, Traes_2AL_CF04A9EFE, Traes_4AL_FCD202B4A, Traes_6AL_AC87E1B0B, Traes_4BS_979B49D1A, Traes_2DS_607221000, Traes_1BS_A54FE0E6B, Traes_1BL_EF363E2A3, Traes_7AS_185697107, Traes_1BL_089AF23BF, Traes_1BL_B727F12D0, EPlTAEG00000009220,
Traes_2BL_638E108B8, Traes_4BS_AD4D5EABC, Traes_7AS_61A0B12F2, Traes_1DL_0D7B55EF1, Traes_4BS_57F165BB1, Traes_1AL_A0B81FF76, Traes_4DL_FD010545A, Traes_5BL_C79594291, Traes_7AS_BB9F95D1A, Traes_6DL_F9589C62A, Traes_1AS_FB446F3DC, Traes_3DL_B28AAA2EE, Traes_2AL_63B2E5BC2, Traes_2BL_DA4247FC2, TRAES3BF076300080CFD_g, Traes_2AL_A8690B42F, Traes_4DL_F13A91E37, Traes_4AS_776375B2E, Traes_3AS_D5CE7702B, EPlTAEG00000002175, Traes_1BL_90FE12E2E, EPlTAEG00000008784, Traes_2BL_9A9842AA7, Traes_1AL_0126CDD7D, TRAES3BF037400020CFD_g,
Traes_1AL_2524FB627, Traes_4AS_DD10A5317, Traes_4BL_FD88F3AC4, TRAES3BF070400030CFD_g, Traes_1BL_DC5F376A2, TRAES3BF062500050CFD_g, Traes_5DL_D1E86E162, Traes_2BL_B3FFF8623, Traes_5BL_3892C17DC, Traes_1AS_6D0FB8C21, Traes_6BL_B2DD35784, Traes_5BS_89A86349E, Traes_5BL_540D1A2C7, Traes_2AS_B2FF21D13, Traes_1DL_4C1B57707, Traes_2DL_B8483F711, EPlTAEG00000007141, TRAES3BF085400040CFD_g, Traes_7AS_7499A734B, Traes_6BS_B70691D58, Traes_2AL_843B443D6, Traes_2AL_7725A4802, EPlTAEG00000009153, Traes_2BS_C2509C703, TRAES3BF013300070CFD_g,
Traes_4DS_F1A0728D5, Traes_5DL_6F0A62EBC, Traes_2AL_1FFE70BD0, Traes_6AS_5B414F54C, Traes_5DL_0A9F2548F, Traes_6DL_E7910DD23, Traes_6DS_0CAC4B5FF, Traes_5AL_1B106C16E, EPlTAEG00000002666, Traes_5BL_D27214492, Traes_5BL_2B4C22EDA, Traes_3DL_84520F015, Traes_2DS_573D41BEB, Traes_1AL_CE213159D, Traes_5AL_682521F40, Traes_3DL_7DCAFDAE0, Traes_6AS_5896DC565, Traes_6BL_276141C9F, Traes_5AL_2F97350D2, Traes_2AL_44814E612, Traes_7AL_E48B8530F, Traes_5BL_EC8FFFBBF, Traes_2AS_F415F3A0D, Traes_3B_081CD15BF, Traes_2DL_FFB73A9AD,
Traes_5BS_712780763, Traes_1DL_9BA99E0CC, Traes_6AL_340DE8AC9, Traes_1AS_E9992DB7B, Traes_4DL_74C40D670, Traes_2AL_4759AE35E, Traes_2DL_0232E4102, Traes_6DL_BDBC87F0E, Traes_4AL_F60C6A5D0, Traes_7BL_3F820DEBB, Traes_6DL_58B5347C8, Traes_4AL_510245D571, Traes_5DL_84C9B0461, TRAES3BF115600240CFD_g, TRAES3BF097200020CFD_g, Traes_5DL_029F13A75, Traes_5DL_2D96C2BFD, Traes_5DL_309650024, Traes_1BL_B15E6DF46, Traes_1AS_A8AD3BE99, Traes_1BL_4FE03D7B0, Traes_2BL_D2D7B5992, Traes_2AS_A0E058077, Traes_4DL_A4D4A24AF, TRAES3BF017100050CFD_g,
Traes_4DL_03C293B02, Traes_2BL_2FD539228, Traes_7DS_BC42C320D, Traes_4BL_92C706B5D, Traes_5AL_140D4BD4A, Traes_2BS_788924637, Traes_7DL_3EA08B5D0, Traes_4BS_08F3A9D92, Traes_5DS_EC1DE283F, EPlTAEG00000003186, Traes_5DL_B2FF21D13, Traes_5DL_5CD52FFD5, Traes_2AL_830D29808, Traes_1AL_496ED013C, Traes_5DL_8549BB1F8, Traes_2AS_E5D366E76, Traes_5BS_7C0EA9D4A, Traes_5DS_C93A8B915, Traes_4AL_CC5803BED, Traes_6BS_C65A5E85A, Traes_6AS_BBF3A134B, Traes_7AL_9ED6357DA, EPlTAEG00000003667, Traes_5DL_EB2BB709B, Traes_4DS_BABF96DAF,
Traes_5DS_03D8C8288, Traes_6DS_762984823, EPlTAEG00000004347, TRAES3BF088500040CFD_g, Traes_4BS_10BDD27F9, Traes_5DL_7F82B2331, Traes_1BL_40A53AE40, Traes_6DS_046A9EC3D, Traes_5AL_2525FF4C7, Traes_2BL_435152104, Traes_1BL_3ACD5CD13, EPlTAEG00000005621, Traes_4DS_DA98A5A68, EPlTAEG00000001277, Traes_6BL_0ABE8CC79, Traes_2AL_1792BD8A2, TRAES3BF018700010CFD_g, Traes_4AL_01616F95B, Traes_2BL_406D6F376, Traes_6BL_EB5F54D57, EPlTAEG00000000719, Traes_5DL_25F045F32, Traes_2BS_18AF6E9B3, Traes_5DS_E82950B9C, TRAES3BF053500030CFD_g,
Traes_5DL_111B3D6FF, Traes_4BS_77B906A4F, TRAES3BF168500020CFD_g, Traes_5BL_BD3EBE983, Traes_3AS_999829C22, Traes_5AL_8F16AB90F, Traes_3DS_9FB44D459, Traes_4DS_E92B3E802, Traes_2BL_9CF509F8E, Traes_2DL_776B9B786, Traes_1BL_DE5AFB97A, Traes_6AS_2CE67423B, Traes_5DL_E5F053281, Traes_2DS_673D16924, Traes_4BS_9953453B0, TRAES3BF067800300CFD_g, Traes_2DL_BC7F606B9, Traes_2AL_F27B50401, EPlTAEG00000007536, Traes_1AL_9945762CA, TRAES3BF032000100CFD_g, Traes_2AS_10BDD27F9, Traes_7BL_3908B177B, Traes_1BS_A6CD7F6E9, Traes_4AL_ABD465CB6,
Traes_7DS_F5DCD6740, Traes_6AS_AE16EFFA8, Traes_7AS_FFB7CAFC3, Traes_5DL_F48A9EDD3, Traes_1DS_B2FF21D13, Traes_3DS_94B0E5238, Traes_2BL_2FF046824, Traes_5BS_A9E9E490B, EPlTAEG00000007450, Traes_7DS_57C5B8361

Regulon: Traes_2AS_40FA27AE7 targets
